Ascorbate and aldarate metabolism - Nocardia farcinica IFM 10152
KEGG pathway nfa00053
Organism: Nocardia farcinica IFM 10152 (Prokaryotes > Bacteria > Actinomycetota > Nocardia)
Projected from a reference pathway through KEGG orthologs, so not all of it need apply to this organism.
Class: Metabolism > Carbohydrate metabolism

Reactions:
- UDP-glucose => UDP-glucuronate. UDP-glucose + H2O + 2 NAD+ <=> UDP-glucuronate + 2 NADH + 2 H+ (R00286, EC 1.1.1.22). Catalysed by UDPglucose 6-dehydrogenase: ugd (NFA_54240).
- L-Ribulose 5-phosphate <=> D-Xylulose 5-phosphate (R05850, EC 5.1.3.4). Catalysed by L-ribulose-5-phosphate 4-epimerase: NFA_11550.
- D-Glucuronolactone <=> D-Glucarate. D-Glucuronolactone + NAD+ + 2 H2O <=> D-Glucarate + NADH + H+ (R02957, EC 1.2.1.3). Catalysed by aldehyde dehydrogenase (NAD+): NFA_12040, NFA_12210, NFA_46630, NFA_54770.
- D-Glucarate <=> 5-Dehydro-4-deoxy-D-glucarate. D-Glucarate <=> 5-Dehydro-4-deoxy-D-glucarate + H2O (R02752, EC 4.2.1.40). Catalysed by glucarate dehydratase: NFA_35070.
- 5-Dehydro-4-deoxy-D-glucarate <=> 2,5-Dioxopentanoate. 5-Dehydro-4-deoxy-D-glucarate <=> 2,5-Dioxopentanoate + H2O + CO2 (R02279, EC 4.2.1.41). Catalysed by 5-dehydro-4-deoxyglucarate dehydratase: NFA_35040.
- 2,5-Dioxopentanoate <=> 2-Oxoglutarate. 2,5-Dioxopentanoate + NADP+ + H2O <=> 2-Oxoglutarate + NADPH + H+ (R00264, EC 1.2.1.26, 1.2.1.3). Catalysed by aldehyde dehydrogenase (NAD+): NFA_12040, NFA_12210, NFA_46630, NFA_54770; 2,5-dioxopentanoate dehydrogenase: NFA_35030.
- D-Glucarate <=> 2-Dehydro-3-deoxy-D-glucarate. D-Glucarate <=> 2-Dehydro-3-deoxy-D-glucarate + H2O (R08056, EC 4.2.1.40). Catalysed by glucarate dehydratase: NFA_35070.

Compounds on the reference map, across all species:
Pyruvate; 2-Oxoglutarate; UDP-glucose; Ascorbate; GDP-mannose; myo-Inositol; UDP-glucuronate; D-Glucuronate; D-Arabinose; D-Xylulose 5-phosphate; L-Arabinose; D-Galacturonate; 2,5-Dioxopentanoate; L-Arabinonate; D-Tagaturonate; UDP-D-galacturonate; 3-Dehydro-L-gulonate; D-Arabinono-1,4-lactone; 5-Dehydro-4-deoxy-D-glucarate; 2-Dehydro-3-deoxy-L-arabinonate; L-Gulonate; D-Glucarate; D-Arabinonate; D-Galactarate; L-Gulono-1,4-lactone; Monodehydroascorbate; L-Ribulose 5-phosphate; L-Arabinono-1,4-lactone; L-Galactono-1,4-lactone; 2-Hydroxy-3-oxopropanoate; Threonate; L-Galactose; GDP-L-galactose; D-Glucuronolactone; beta-D-Glucuronoside; 3-Dehydro-L-threonate; L-xylo-Hexulonolactone; L-Xylulose 5-phosphate; 2-Dehydro-3-deoxy-D-xylonate; 2-Dehydro-3-deoxy-D-glucarate; 1-Phospho-alpha-D-galacturonate; (4R,5S)-4,5,6-Trihydroxy-2,3-dioxohexanoate; D-Glucuronate 1-phosphate; L-Xylonate; L-Lyxonate; Dehydroascorbate; Dehydro-D-arabinono-1,4-lactone; 3-Dehydro-L-gulonate 6-phosphate; L-Gulose; L-Gulose 1-phosphate; GDP-L-gulose; beta-L-Galactose 1-phosphate; L-Galactonate; L-Ascorbate 6-phosphate; D-Galactaro-1,5-lactone; D-Galactaro-1,4-lactone; L-Galactono-1,5-lactone

Related pathways:
- Citrate cycle (TCA cycle); Pentose and glucuronate interconversions; Fructose and mannose metabolism; Amino sugar and nucleotide sugar metabolism; Glyoxylate and dicarboxylate metabolism
